Chloroalkane and chloroalkene degradation - Shigella flexneri NCTC1 (serotype 2a)
KEGG pathway sft00625
Organism: Shigella flexneri NCTC1 (serotype 2a) (Prokaryotes > Bacteria > Enterobacteria > Shigella)
Derived from the reference map by orthology, which does not show that the pathway is active here.
Class: Metabolism > Xenobiotics biodegradation and metabolism

[Reactions]
  trans-3-Chloro-2-propene-1-ol => trans-3-Chloroallyl aldehyde. trans-3-Chloro-2-propene-1-ol + NAD+ <=> trans-3-Chloroallyl aldehyde + NADH + H+ (R05233, EC 1.1.1.1). Catalysed by acetaldehyde dehydrogenase / alcohol dehydrogenase: adhE (NCTC1_01310); alcohol dehydrogenase, propanol-preferring: adhP (NCTC1_01892); alcohol dehydrogenase: adhB (NCTC1_03923).
  cis-3-Chloro-2-propene-1-ol => cis-3-Chloroallyl aldehyde. cis-3-Chloro-2-propene-1-ol + NAD+ <=> cis-3-Chloroallyl aldehyde + NADH + H+ (R05234, EC 1.1.1.1). Catalysed by acetaldehyde dehydrogenase / alcohol dehydrogenase: adhE; alcohol dehydrogenase, propanol-preferring: adhP; alcohol dehydrogenase: adhB.
